Organism: Thorsellia anophelis DSM 18579. Proteins placed by automatic annotation (unreviewed entries).

Member: UDP-glucose 4-epimerase (EC 5.1.3.2). Genes: SAMN02583745_02643 (A0A1I0F4U5)
  UDP-alpha-D-glucose = UDP-alpha-D-galactose [RHEA:22168]

Pathway: galactose metabolism (carbohydrate metabolism) in Thorsellia anophelis DSM 18579.
